Pyruvate fermentation to lactate in Anaerococcus prevotii DSM 20548

Class: Fermentation. Proteins placed by automatic annotation (unreviewed entries).

Sub-pathway: (S)-lactate from pyruvate
Step 1 of 1: L-lactate dehydrogenase (EC 1.1.1.27). Genes: ldh (Apre_1232, C7RDJ3), ldh (Apre_1065, C7RHY1)
  (S)-lactate + NAD(+) = pyruvate + NADH + H(+) [RHEA:23444]
